UMP biosynthesis via salvage pathway in Sanguibacter inulinus

Class: Pyrimidine metabolism. Proteins placed by automatic annotation (unreviewed entries).

Sub-pathway: UMP from uracil
Step 1 of 1: uracil phosphoribosyltransferase (EC 2.4.2.9). Genes: upp (HZZ10_12755, A0A853EXN4)
  UMP + diphosphate = 5-phospho-alpha-D-ribose 1-diphosphate + uracil [RHEA:13017]
